Pentose and glucuronate interconversion in Sinorhizobium medicae WSM419

Class: Carbohydrate metabolism. Proteins placed by automatic annotation (unreviewed entries).

Member: mannonate dehydratase (EC 4.2.1.8). Genes: uxuA (Smed_3684, A6UFR7)
  D-mannonate = 2-dehydro-3-deoxy-D-gluconate + H2O [RHEA:20097]
Member: glucuronate isomerase (EC 5.3.1.12). Genes: uxaC (Smed_4749, A6UIR6)
  aldehydo-D-galacturonate = keto-D-tagaturonate [RHEA:27702]
  D-glucuronate = D-fructuronate [RHEA:13049]
